RNA biosynthesis > RNA polymerase II-dependent transcription > transcription elongation > PAF1C transcription initiation and elongation complex > component VIP6/CTR9
Medicago truncatula, MapMan bin assignment (PLAZA 5.0)

Identifier: 15.3.5.1.4
Parent bin: RNA biosynthesis > RNA polymerase II-dependent transcription > transcription elongation > PAF1C transcription initiation and elongation complex

Genes assigned to this bin (1):
- Medtr2g041420
